Pathway: Porphyrin metabolism - Arcanobacterium haemolyticum
KEGG pathway ahe00860
Organism: Arcanobacterium haemolyticum (Prokaryotes > Bacteria > Actinomycetota > Arcanobacterium)
Derived from the reference map by orthology, which does not show that the pathway is active here.
Class: Metabolism > Metabolism of cofactors and vitamins

[Reactions]
L-Glutamate => L-Glutamyl-tRNA(Glu). tRNA(Glu) + L-Glutamate + ATP <=> L-Glutamyl-tRNA(Glu) + Diphosphate + AMP (R05578, EC 6.1.1.17). Catalysed by glutamyl-tRNA synthetase: Arch_0178, Arch_1100.
Protoporphyrin => Heme. Protoporphyrin + Fe2+ <=> Heme + 2 H+ (R00310, EC 4.98.1.1). Catalysed by protoporphyrin/coproporphyrin ferrochelatase: Arch_1132.
Coproporphyrin III => Fe-coproporphyrin III. Fe-coproporphyrin III + 2 H+ <=> Coproporphyrin III + Fe2+ (R11329, EC 4.99.1.9). Catalysed by protoporphyrin/coproporphyrin ferrochelatase: Arch_1132.
